Organism: Actinomadura litoris. Proteins placed by automatic annotation (unreviewed entries).

Sub-pathway: malonyl-CoA from acetyl-CoA
Step 1 of 1: acetyl-CoA carboxytransferase (EC 2.1.3.15). Genes: accD (GNZ18_17815, A0A7K1L217)
  N(6)-carboxybiotinyl-L-lysyl-[protein] + acetyl-CoA = N(6)-biotinyl-L-lysyl-[protein] + malonyl-CoA [RHEA:54728]

Pathway: malonyl-CoA biosynthesis (lipid metabolism) in Actinomadura litoris.
